FAD biosynthesis in Tolumonas auensis DSM 9187

Class: Cofactor biosynthesis. Proteins placed by automatic annotation (unreviewed entries).

Sub-pathway: FAD from FMN
Step 1 of 1: FAD synthase (EC 2.7.7.2); riboflavin kinase (EC 2.7.1.26). Genes: Tola_2955 (C4LD13)
  FMN + ATP + H(+) = FAD + diphosphate [RHEA:17237]
  riboflavin + ATP = FMN + ADP + H(+) [RHEA:14357]
